MapMan bin: Phytohormone action > auxin > conjugation and degradation
Species: Punica granatum
Database: MapMan bin assignment (PLAZA 5.0)
Identifier: 11.2.3
Parent bin: Phytohormone action > auxin
Child terms with annotated genes: Phytohormone action > auxin > conjugation and degradation > indole-3-acetic acid-amido synthetase (3); Phytohormone action > auxin > conjugation and degradation > indole-3-acetic acid carboxyl methyltransferase (MES17) (1); Phytohormone action > auxin > conjugation and degradation > SAM dependent carboxyl methyltransferase (IAMT1) (1); Phytohormone action > auxin > conjugation and degradation > indole-3-acetic acid dioxygenase (5)

Phytohormone action > auxin > conjugation and degradation > indole-3-acetic acid-amido synthetase (3):
- PGR004G1239
- PGR102G2423
- PGR142G2720

Phytohormone action > auxin > conjugation and degradation > indole-3-acetic acid carboxyl methyltransferase (MES17) (1):
PGR142G0856

Phytohormone action > auxin > conjugation and degradation > SAM dependent carboxyl methyltransferase (IAMT1) (1):
PGR083G2094

Phytohormone action > auxin > conjugation and degradation > indole-3-acetic acid dioxygenase (5):
PGR102G2511, PGR102G1824, PGR119G0947, PGR119G0734, PGR102G0040
